Ent-kaurene biosynthesis

Organism: Lathyrus sativus
Source: Plant Reactome R-LST-1119348; GO: ent-kaurene biosynthetic process (GO:0033332)

Inferred computationally, by protein orthology, from the curated rice pathway; names of forms and residue numbers follow that pathway's proteins.

Parent pathway: Secondary metabolism

Steps in order:

(1) ent-copalyl diphosphate synthase
Equation: geranylgeranyl diphosphate => ent-copalyl diphosphate
Location: plastid stroma
Enzyme or catalyst: gene-LATHSAT_LOCUS9655 [chloroplast], ent-copalyl diphosphate synthase activity (EC 5.5.1.13)
Where:
  geranylgeranyl diphosphate = 2-trans,6-trans,10-trans-geranylgeranyl diphosphate
  ent-copalyl diphosphate = 5beta,9alpha,10alpha-labda-8(20),13-dien-15-yl diphosphate
Followed by: step 2

(2) Ent-kaurene synthase
Equation: ent-copalyl diphosphate [plastid stroma] => PPi [chloroplast] + ent-kaur-16-ene [plastid stroma]
Enzyme or catalyst: Homologues of ent-kaurene synthase [chloroplast], ent-kaurene synthase activity (EC 4.2.3.19)
Where:
  ent-kaur-16-ene = ent-kaurene
  Homologues of ent-kaurene synthase = any of gene-LATHSAT_LOCUS4192, gene-LATHSAT_LOCUS4194

Participating genes (3): gene-LATHSAT_LOCUS4192, gene-LATHSAT_LOCUS4194, gene-LATHSAT_LOCUS9655